# OPP > oxidative PP > G6PD

Organism: Physcomitrium patens
Source: MapMan bin assignment (MapMan 3, cosmoss V1.6)

Genes assigned to this bin (17):
- Pp1s136_198V6.1
- Pp1s192_39V6.1
- Pp1s192_39V6.2
- Pp1s192_39V6.3
- Pp1s192_39V6.4
- Pp1s192_39V6.5
- Pp1s222_130V6.1
- Pp1s222_130V6.2
- Pp1s222_130V6.3
- Pp1s31_124V6.1
- Pp1s338_65V6.1
- Pp1s36_114V6.1
- Pp1s51_249V6.1
- Pp1s59_236V6.1
- Pp1s73_244V6.1
- Pp1s73_244V6.2
- Pp1s73_244V6.3

Identifier: 7.1.1
Parent bin: OPP > oxidative PP
